Pathway: Styrene degradation - Candidatus Koribacter versatilis
KEGG pathway aba00643
Organism: Candidatus Koribacter versatilis (Prokaryotes > Bacteria > Acidobacteriota > Korobacter)
Projected from a reference pathway through KEGG orthologs, so not all of it need apply to this organism.
Class: Metabolism > Xenobiotics biodegradation and metabolism

## Reactions
* Homogentisate => 4-Maleylacetoacetate. Homogentisate + Oxygen <=> 4-Maleylacetoacetate (R02519, EC 1.13.11.5). Catalysed by homogentisate 1,2-dioxygenase: Acid345_2005.
* 4-Fumarylacetoacetate => Fumarate + Acetoacetate. Acetoacetate + Fumarate <=> 4-Fumarylacetoacetate + H2O (R01364, EC 3.7.1.2). Catalysed by fumarylacetoacetase: Acid345_2007.
* Acrylamide => Acrylic acid. Acrylic acid + Ammonia <=> Acrylamide + H2O (R05551, EC 3.5.1.4). Catalysed by amidase: Acid345_1685, Acid345_2294, Acid345_1019.
* Phenylacetaldehyde => Phenylacetic acid. Phenylacetaldehyde + NAD+ + H2O <=> Phenylacetic acid + NADH + H+ (R02536, EC 1.2.1.39). Catalysed by phenylacetaldehyde dehydrogenase: Acid345_1381.
* 2-Phenylacetamide => Phenylacetic acid. 2-Phenylacetamide + H2O <=> Phenylacetic acid + Ammonia (R02540, EC 3.5.1.4). Catalysed by amidase: Acid345_1685, Acid345_2294, Acid345_1019.
